Organism: Elaeis guineensis
Source: MapMan bin assignment (PLAZA 5.0)

Outer envelope insertion system (2):
p5.00_sc02012_p0001 p5.00_sc01801_p0001

Outer envelope TOC system (13):
p5.00_sc00001_p0667, p5.00_sc00071_p0009, p5.00_sc00058_p0063, p5.00_sc00099_p0023, p5.00_sc00069_p0029, p5.00_sc00037_p0065, p5.00_sc00001_p0830, p5.00_sc00075_p0134, p5.00_sc00275_p0006, p5.00_sc02785_p0001, p5.00_sc02123_p0001, p5.00_sc00335_p0027, p5.00_sc00037_p0053

Inner envelope TIC system (26):
p5.00_sc00003_p0225, p5.00_sc00009_p0191, p5.00_sc00009_p0192, p5.00_sc00011_p0177, p5.00_sc00026_p0020, p5.00_sc00034_p0017, p5.00_sc00034_p0032, p5.00_sc00035_p0079, p5.00_sc00036_p0002, p5.00_sc00042_p0012, p5.00_sc00045_p0047, p5.00_sc00054_p0129, p5.00_sc00054_p0130, p5.00_sc00057_p0081, p5.00_sc00072_p0060, p5.00_sc00101_p0023, p5.00_sc00134_p0096, p5.00_sc00154_p0045, p5.00_sc00203_p0016, p5.00_sc00228_p0017, p5.00_sc00256_p0002, p5.00_sc00281_p0012, p5.00_sc00349_p0013, p5.00_sc00366_p0001, p5.00_sc00791_p0001,
p5.00_sc00791_p0002

Inner envelope Sec2 post-import insertion system (4):
p5.00_sc00108_p0033, p5.00_sc00260_p0011, p5.00_sc00652_p0003, p5.00_sc00045_p0112

Thylakoid membrane Sec1 system (3):
p5.00_sc00020_p0047, p5.00_sc00034_p0103, p5.00_sc00148_p0026

Thylakoid membrane Tat system (6):
p5.00_sc00008_p0167, p5.00_sc00017_p0203, p5.00_sc00061_p0047, p5.00_sc00072_p0035, p5.00_sc00127_p0066, p5.00_sc00134_p0063

Thylakoid membrane SRP insertion system (7):
p5.00_sc00004_p0185 p5.00_sc00012_p0065 p5.00_sc00038_p0109 p5.00_sc00069_p0094 p5.00_sc00264_p0017 p5.00_sc00275_p0010 p5.00_sc00313_p0009

MapMan bin: Protein translocation > chloroplast
Identifier: 23.1
Parent bin: Protein translocation
Child terms with annotated genes: Protein translocation > chloroplast > outer envelope insertion system (2); Protein translocation > chloroplast > outer envelope TOC translocation system (13); Protein translocation > chloroplast > inner envelope TIC translocation system (26); Protein translocation > chloroplast > inner envelope Sec2 post-import insertion system (4); Protein translocation > chloroplast > thylakoid membrane Sec1 translocation system (3); Protein translocation > chloroplast > thylakoid membrane Tat translocation system (6); Protein translocation > chloroplast > thylakoid membrane SRP insertion system (7)
